Organism: Chryseobacterium pennipullorum. Proteins placed by automatic annotation (unreviewed entries).

Sub-pathway: CTP from cytidine
Step 1 of 3: uridine/cytidine kinase (EC 2.7.1.48). Genes: DRF67_00440 (A0A3D9B9S7)
  cytidine + ATP = CMP + ADP + H(+) [RHEA:24674]
  uridine + ATP = UMP + ADP + H(+) [RHEA:16825]

Pathway: CTP biosynthesis via salvage pathway (pyrimidine metabolism) in Chryseobacterium pennipullorum.
